# gene16287-v1.0-hybrid targets

Organism: Fragaria vesca
Source: PlantRegMap
Method: promoter scan with the factor's binding motif, no further support

Genes with the motif in their promoter (945):
gene29779-v1.0-hybrid, gene16367-v1.0-hybrid, gene32537-v1.0-hybrid, gene27372-v1.0-hybrid, gene25081-v1.0-hybrid, gene18207-v1.0-hybrid, gene04389-v1.0-hybrid, gene31052-v1.0-hybrid, gene28670-v1.0-hybrid, gene10017-v1.0-hybrid, gene03906-v1.0-hybrid, gene11619-v1.0-hybrid, gene23760-v1.0-hybrid, gene01549-v1.0-hybrid, gene18402-v1.0-hybrid, gene10931-v1.0-hybrid, gene21802-v1.0-hybrid, gene01872-v1.0-hybrid, gene03848-v1.0-hybrid, gene27652-v1.0-hybrid, gene20077-v1.0-hybrid, gene16118-v1.0-hybrid, gene14412-v1.0-hybrid, gene28652-v1.0-hybrid, gene22512-v1.0-hybrid,
gene16788-v1.0-hybrid, gene05472-v1.0-hybrid, gene32065-v1.0-hybrid, gene24466-v1.0-hybrid, gene17443-v1.0-hybrid, gene18441-v1.0-hybrid, gene13767-v1.0-hybrid, gene23030-v1.0-hybrid, gene00838-v1.0-hybrid, gene09563-v1.0-hybrid, gene32314-v1.0-hybrid, gene20738-v1.0-hybrid, gene16200-v1.0-hybrid, gene14593-v1.0-hybrid, gene19477-v1.0-hybrid, gene17334-v1.0-hybrid, gene17079-v1.0-hybrid, gene29679-v1.0-hybrid, gene25263-v1.0-hybrid, gene22877-v1.0-hybrid, gene32629-v1.0-hybrid, gene13555-v1.0-hybrid, gene30331-v1.0-hybrid, gene02365-v1.0-hybrid, gene10333-v1.0-hybrid,
gene25167-v1.0-hybrid, gene25055-v1.0-hybrid, gene11963-v1.0-hybrid, gene25514-v1.0-hybrid, gene31828-v1.0-hybrid, gene23303-v1.0-hybrid, gene21686-v1.0-hybrid, gene24294-v1.0-hybrid, gene20892-v1.0-hybrid, gene34221-v1.0-hybrid, gene15661-v1.0-hybrid, gene14045-v1.0-hybrid, gene20736-v1.0-hybrid, gene27191-v1.0-hybrid, gene26325-v1.0-hybrid, gene01410-v1.0-hybrid, gene03033-v1.0-hybrid, gene22511-v1.0-hybrid, gene04418-v1.0-hybrid, gene25739-v1.0-hybrid, gene01830-v1.0-hybrid, gene10082-v1.0-hybrid, gene23869-v1.0-hybrid, gene24728-v1.0-hybrid, gene19919-v1.0-hybrid,
gene16399-v1.0-hybrid, gene33991-v1.0-hybrid, gene29155-v1.0-hybrid, gene26176-v1.0-hybrid, gene22352-v1.0-hybrid, gene16645-v1.0-hybrid, gene32202-v1.0-hybrid, gene26826-v1.0-hybrid, gene04861-v1.0-hybrid, gene14758-v1.0-hybrid, gene01782-v1.0-hybrid, gene10941-v1.0-hybrid, gene34525-v1.0-hybrid, gene18836-v1.0-hybrid, gene02371-v1.0-hybrid, gene29784-v1.0-hybrid, gene04789-v1.0-hybrid, gene05001-v1.0-hybrid, gene24364-v1.0-hybrid, gene01731-v1.0-hybrid, gene10643-v1.0-hybrid, gene03518-v1.0-hybrid, gene23945-v1.0-hybrid, gene12710-v1.0-hybrid, gene03935-v1.0-hybrid,
gene16494-v1.0-hybrid, gene19759-v1.0-hybrid, gene27800-v1.0-hybrid, gene00740-v1.0-hybrid, gene06166-v1.0-hybrid, gene31057-v1.0-hybrid, gene12296-v1.0-hybrid, gene29334-v1.0-hybrid, gene15367-v1.0-hybrid, gene22037-v1.0-hybrid, gene15833-v1.0-hybrid, gene03238-v1.0-hybrid, gene23825-v1.0-hybrid, gene30981-v1.0-hybrid, gene24288-v1.0-hybrid, gene11151-v1.0-hybrid, gene19929-v1.0-hybrid, gene08555-v1.0-hybrid, gene18561-v1.0-hybrid, gene17012-v1.0-hybrid, gene14906-v1.0-hybrid, gene08016-v1.0-hybrid, gene22003-v1.0-hybrid, gene09079-v1.0-hybrid, gene18381-v1.0-hybrid,
gene34538-v1.0-hybrid, gene19696-v1.0-hybrid, gene27594-v1.0-hybrid, gene24981-v1.0-hybrid, gene15376-v1.0-hybrid, gene12309-v1.0-hybrid, gene17013-v1.0-hybrid, gene32001-v1.0-hybrid, gene29870-v1.0-hybrid, gene26777-v1.0-hybrid, gene22946-v1.0-hybrid, gene05182-v1.0-hybrid, gene09325-v1.0-hybrid, gene17945-v1.0-hybrid, gene26078-v1.0-hybrid, gene18323-v1.0-hybrid, gene27867-v1.0-hybrid, gene29878-v1.0-hybrid, gene28944-v1.0-hybrid, gene04380-v1.0-hybrid, gene27512-v1.0-hybrid, gene07627-v1.0-hybrid, gene27949-v1.0-hybrid, gene28235-v1.0-hybrid, gene30814-v1.0-hybrid,
gene18865-v1.0-hybrid, gene01638-v1.0-hybrid, gene28519-v1.0-hybrid, gene11431-v1.0-hybrid, gene27709-v1.0-hybrid, gene30378-v1.0-hybrid, gene16989-v1.0-hybrid, gene15853-v1.0-hybrid, gene06563-v1.0-hybrid, gene18653-v1.0-hybrid, gene12808-v1.0-hybrid, gene30675-v1.0-hybrid, gene16472-v1.0-hybrid, gene15815-v1.0-hybrid, gene26783-v1.0-hybrid, gene02530-v1.0-hybrid, gene24977-v1.0-hybrid, gene20339-v1.0-hybrid, gene25296-v1.0-hybrid, gene24211-v1.0-hybrid, gene17183-v1.0-hybrid, gene01692-v1.0-hybrid, gene06741-v1.0-hybrid, gene11543-v1.0-hybrid, gene21910-v1.0-hybrid,
gene13166-v1.0-hybrid, gene28880-v1.0-hybrid, gene25340-v1.0-hybrid, gene28084-v1.0-hybrid, gene10350-v1.0-hybrid, gene30360-v1.0-hybrid, gene20881-v1.0-hybrid, gene18252-v1.0-hybrid, gene20506-v1.0-hybrid, gene13627-v1.0-hybrid, gene12512-v1.0-hybrid, gene16915-v1.0-hybrid, gene13595-v1.0-hybrid, gene24147-v1.0-hybrid, gene30424-v1.0-hybrid, gene07810-v1.0-hybrid, gene20538-v1.0-hybrid, gene13988-v1.0-hybrid, gene20741-v1.0-hybrid, gene28468-v1.0-hybrid, gene28520-v1.0-hybrid, gene28879-v1.0-hybrid, gene14611-v1.0-hybrid, gene01502-v1.0-hybrid, gene25196-v1.0-hybrid,
gene25863-v1.0-hybrid, gene14721-v1.0-hybrid, gene23388-v1.0-hybrid, gene09620-v1.0-hybrid, gene18738-v1.0-hybrid, gene09305-v1.0-hybrid, gene34428-v1.0-hybrid, gene01152-v1.0-hybrid, gene25499-v1.0-hybrid, gene03093-v1.0-hybrid, gene08682-v1.0-hybrid, gene05517-v1.0-hybrid, gene15628-v1.0-hybrid, gene27914-v1.0-hybrid, gene04801-v1.0-hybrid, gene26903-v1.0-hybrid, gene26276-v1.0-hybrid, gene08015-v1.0-hybrid, gene23578-v1.0-hybrid, gene21632-v1.0-hybrid, gene05826-v1.0-hybrid, gene29768-v1.0-hybrid, gene04411-v1.0-hybrid, gene18251-v1.0-hybrid, gene27150-v1.0-hybrid,
gene06061-v1.0-hybrid, gene18222-v1.0-hybrid, gene02614-v1.0-hybrid, gene04479-v1.0-hybrid, gene07459-v1.0-hybrid, gene26551-v1.0-hybrid, gene10160-v1.0-hybrid, gene14962-v1.0-hybrid, gene23367-v1.0-hybrid, gene21203-v1.0-hybrid, gene01469-v1.0-hybrid, gene24299-v1.0-hybrid, gene23389-v1.0-hybrid, gene31804-v1.0-hybrid, gene27720-v1.0-hybrid, gene09240-v1.0-hybrid, gene16192-v1.0-hybrid, gene22046-v1.0-hybrid, gene23810-v1.0-hybrid, gene28745-v1.0-hybrid, gene34421-v1.0-hybrid, gene26588-v1.0-hybrid, gene02122-v1.0-hybrid, gene03690-v1.0-hybrid, gene23392-v1.0-hybrid,
gene21431-v1.0-hybrid, gene22226-v1.0-hybrid, gene29564-v1.0-hybrid, gene31023-v1.0-hybrid, gene09731-v1.0-hybrid, gene22264-v1.0-hybrid, gene12874-v1.0-hybrid, gene07741-v1.0-hybrid, gene33881-v1.0-hybrid, gene23661-v1.0-hybrid, gene22247-v1.0-hybrid, gene30874-v1.0-hybrid, gene19890-v1.0-hybrid, gene02129-v1.0-hybrid, gene10758-v1.0-hybrid, gene01829-v1.0-hybrid, gene09840-v1.0-hybrid, gene26147-v1.0-hybrid, gene03655-v1.0-hybrid, gene21555-v1.0-hybrid, gene30694-v1.0-hybrid, gene04869-v1.0-hybrid, gene16631-v1.0-hybrid, gene08145-v1.0-hybrid, gene26350-v1.0-hybrid,
gene16034-v1.0-hybrid, gene23291-v1.0-hybrid, gene26490-v1.0-hybrid, gene29711-v1.0-hybrid, gene09244-v1.0-hybrid, gene21072-v1.0-hybrid, gene00732-v1.0-hybrid, gene22412-v1.0-hybrid, gene29415-v1.0-hybrid, gene29409-v1.0-hybrid, gene03836-v1.0-hybrid, gene09798-v1.0-hybrid, gene00922-v1.0-hybrid, gene20024-v1.0-hybrid, gene28937-v1.0-hybrid, gene04443-v1.0-hybrid, gene30892-v1.0-hybrid, gene25023-v1.0-hybrid, gene17164-v1.0-hybrid, gene14464-v1.0-hybrid, gene22762-v1.0-hybrid, gene01470-v1.0-hybrid, gene29748-v1.0-hybrid, gene31978-v1.0-hybrid, gene31645-v1.0-hybrid,
gene09190-v1.0-hybrid, gene20798-v1.0-hybrid, gene31963-v1.0-hybrid, gene28301-v1.0-hybrid, gene14772-v1.0-hybrid, gene30924-v1.0-hybrid, gene12222-v1.0-hybrid, gene24914-v1.0-hybrid, gene00878-v1.0-hybrid, gene28790-v1.0-hybrid, gene12673-v1.0-hybrid, gene21819-v1.0-hybrid, gene25220-v1.0-hybrid, gene03547-v1.0-hybrid, gene25236-v1.0-hybrid, gene19670-v1.0-hybrid, gene06558-v1.0-hybrid, gene27921-v1.0-hybrid, gene03212-v1.0-hybrid, gene23258-v1.0-hybrid, gene10975-v1.0-hybrid, gene12971-v1.0-hybrid, gene16330-v1.0-hybrid, gene14319-v1.0-hybrid, gene21737-v1.0-hybrid,
gene03048-v1.0-hybrid, gene29002-v1.0-hybrid, gene25571-v1.0-hybrid, gene29248-v1.0-hybrid, gene12243-v1.0-hybrid, gene28093-v1.0-hybrid, gene16620-v1.0-hybrid, gene28095-v1.0-hybrid, gene03389-v1.0-hybrid, gene16047-v1.0-hybrid, gene15147-v1.0-hybrid, gene20268-v1.0-hybrid, gene14520-v1.0-hybrid, gene21221-v1.0-hybrid, gene08934-v1.0-hybrid, gene15745-v1.0-hybrid, gene24906-v1.0-hybrid, gene09819-v1.0-hybrid, gene05892-v1.0-hybrid, gene27970-v1.0-hybrid, gene22028-v1.0-hybrid, gene34042-v1.0-hybrid, gene01610-v1.0-hybrid, gene22784-v1.0-hybrid, gene04224-v1.0-hybrid,
gene14561-v1.0-hybrid, gene10789-v1.0-hybrid, gene16500-v1.0-hybrid, gene23313-v1.0-hybrid, gene16487-v1.0-hybrid, gene26606-v1.0-hybrid, gene22066-v1.0-hybrid, gene25161-v1.0-hybrid, gene03712-v1.0-hybrid, gene16050-v1.0-hybrid, gene08749-v1.0-hybrid, gene10684-v1.0-hybrid, gene22203-v1.0-hybrid, gene06701-v1.0-hybrid, gene23189-v1.0-hybrid, gene28546-v1.0-hybrid, gene13108-v1.0-hybrid, gene05023-v1.0-hybrid, gene11663-v1.0-hybrid, gene29993-v1.0-hybrid, gene13628-v1.0-hybrid, gene16456-v1.0-hybrid, gene21066-v1.0-hybrid, gene15921-v1.0-hybrid, gene25611-v1.0-hybrid,
gene26269-v1.0-hybrid, gene18191-v1.0-hybrid, gene14244-v1.0-hybrid, gene05612-v1.0-hybrid, gene13492-v1.0-hybrid, gene13611-v1.0-hybrid, gene27452-v1.0-hybrid, gene35118-v1.0-hybrid, gene28660-v1.0-hybrid, gene13056-v1.0-hybrid, gene05304-v1.0-hybrid, gene10926-v1.0-hybrid, gene21969-v1.0-hybrid, gene08591-v1.0-hybrid, gene34083-v1.0-hybrid, gene12081-v1.0-hybrid, gene06545-v1.0-hybrid, gene18780-v1.0-hybrid, gene31312-v1.0-hybrid, gene23759-v1.0-hybrid, gene15344-v1.0-hybrid, gene06003-v1.0-hybrid, gene17988-v1.0-hybrid, gene11373-v1.0-hybrid, gene20354-v1.0-hybrid,
gene10820-v1.0-hybrid, gene13849-v1.0-hybrid, gene19560-v1.0-hybrid, gene23460-v1.0-hybrid, gene16072-v1.0-hybrid, gene17357-v1.0-hybrid, gene19517-v1.0-hybrid, gene14722-v1.0-hybrid, gene22235-v1.0-hybrid, gene10840-v1.0-hybrid, gene20022-v1.0-hybrid, gene24816-v1.0-hybrid, gene03317-v1.0-hybrid, gene02201-v1.0-hybrid, gene24244-v1.0-hybrid, gene23181-v1.0-hybrid, gene19845-v1.0-hybrid, gene08660-v1.0-hybrid, gene18320-v1.0-hybrid, gene24787-v1.0-hybrid, gene22301-v1.0-hybrid, gene21741-v1.0-hybrid, gene06552-v1.0-hybrid, gene23019-v1.0-hybrid, gene19838-v1.0-hybrid,
gene21430-v1.0-hybrid, gene05837-v1.0-hybrid, gene08615-v1.0-hybrid, gene16615-v1.0-hybrid, gene04295-v1.0-hybrid, gene22513-v1.0-hybrid, gene28487-v1.0-hybrid, gene29985-v1.0-hybrid, gene28459-v1.0-hybrid, gene27210-v1.0-hybrid, gene10957-v1.0-hybrid, gene26364-v1.0-hybrid, gene22265-v1.0-hybrid, gene31618-v1.0-hybrid, gene27416-v1.0-hybrid, gene27659-v1.0-hybrid, gene19283-v1.0-hybrid, gene25152-v1.0-hybrid, gene24339-v1.0-hybrid, gene10110-v1.0-hybrid, gene25304-v1.0-hybrid, gene13371-v1.0-hybrid, gene31790-v1.0-hybrid, gene05167-v1.0-hybrid, gene24986-v1.0-hybrid,
gene07087-v1.0-hybrid, gene06047-v1.0-hybrid, gene15486-v1.0-hybrid, gene13572-v1.0-hybrid, gene16015-v1.0-hybrid, gene07088-v1.0-hybrid, gene27242-v1.0-hybrid, gene20528-v1.0-hybrid, gene12788-v1.0-hybrid, gene31474-v1.0-hybrid, gene28470-v1.0-hybrid, gene34044-v1.0-hybrid, gene19565-v1.0-hybrid, gene31852-v1.0-hybrid, gene21328-v1.0-hybrid, gene16400-v1.0-hybrid, gene09550-v1.0-hybrid, gene10007-v1.0-hybrid, gene22380-v1.0-hybrid, gene28092-v1.0-hybrid, gene31219-v1.0-hybrid, gene13697-v1.0-hybrid, gene19837-v1.0-hybrid, gene30027-v1.0-hybrid, gene05318-v1.0-hybrid,
gene28603-v1.0-hybrid, gene22248-v1.0-hybrid, gene07676-v1.0-hybrid, gene02095-v1.0-hybrid, gene28994-v1.0-hybrid, gene31226-v1.0-hybrid, gene21252-v1.0-hybrid, gene16781-v1.0-hybrid, gene18462-v1.0-hybrid, gene30708-v1.0-hybrid, gene22307-v1.0-hybrid, gene05866-v1.0-hybrid, gene23769-v1.0-hybrid, gene03503-v1.0-hybrid, gene01691-v1.0-hybrid, gene28707-v1.0-hybrid, gene21281-v1.0-hybrid, gene08518-v1.0-hybrid, gene24314-v1.0-hybrid, gene34040-v1.0-hybrid, gene08564-v1.0-hybrid, gene27925-v1.0-hybrid, gene08538-v1.0-hybrid, gene35030-v1.0-hybrid, gene28421-v1.0-hybrid,
gene20617-v1.0-hybrid, gene29931-v1.0-hybrid, gene15648-v1.0-hybrid, gene18143-v1.0-hybrid, gene10806-v1.0-hybrid, gene30400-v1.0-hybrid, gene12335-v1.0-hybrid, gene10366-v1.0-hybrid, gene18440-v1.0-hybrid, gene23311-v1.0-hybrid, gene08912-v1.0-hybrid, gene06677-v1.0-hybrid, gene26240-v1.0-hybrid, gene12423-v1.0-hybrid, gene15307-v1.0-hybrid, gene29114-v1.0-hybrid, gene12534-v1.0-hybrid, gene29807-v1.0-hybrid, gene18299-v1.0-hybrid, gene00799-v1.0-hybrid, gene10465-v1.0-hybrid, gene24800-v1.0-hybrid, gene09847-v1.0-hybrid, gene18243-v1.0-hybrid, gene00834-v1.0-hybrid,
gene20675-v1.0-hybrid, gene16899-v1.0-hybrid, gene00700-v1.0-hybrid, gene09302-v1.0-hybrid, gene30109-v1.0-hybrid, gene23501-v1.0-hybrid, gene20192-v1.0-hybrid, gene25540-v1.0-hybrid, gene10321-v1.0-hybrid, gene29245-v1.0-hybrid, gene16453-v1.0-hybrid, gene17264-v1.0-hybrid, gene25240-v1.0-hybrid, gene23138-v1.0-hybrid, gene32690-v1.0-hybrid, gene31292-v1.0-hybrid, gene05566-v1.0-hybrid, gene08842-v1.0-hybrid, gene21678-v1.0-hybrid, gene15018-v1.0-hybrid, gene26657-v1.0-hybrid, gene08876-v1.0-hybrid, gene20845-v1.0-hybrid, gene17798-v1.0-hybrid, gene30975-v1.0-hybrid,
gene09277-v1.0-hybrid, gene15627-v1.0-hybrid, gene14457-v1.0-hybrid, gene22903-v1.0-hybrid, gene14656-v1.0-hybrid, gene03380-v1.0-hybrid, gene05681-v1.0-hybrid, gene24738-v1.0-hybrid, gene34986-v1.0-hybrid, gene00524-v1.0-hybrid, gene25996-v1.0-hybrid, gene26963-v1.0-hybrid, gene10979-v1.0-hybrid, gene23304-v1.0-hybrid, gene03047-v1.0-hybrid, gene15681-v1.0-hybrid, gene23261-v1.0-hybrid, gene10466-v1.0-hybrid, gene17984-v1.0-hybrid, gene18198-v1.0-hybrid, gene29098-v1.0-hybrid, gene15169-v1.0-hybrid, gene26907-v1.0-hybrid, gene05843-v1.0-hybrid, gene26879-v1.0-hybrid,
gene16230-v1.0-hybrid, gene18802-v1.0-hybrid, gene11823-v1.0-hybrid, gene28463-v1.0-hybrid, gene17877-v1.0-hybrid, gene04793-v1.0-hybrid, gene16004-v1.0-hybrid, gene01196-v1.0-hybrid, gene28091-v1.0-hybrid, gene22044-v1.0-hybrid, gene28858-v1.0-hybrid, gene08802-v1.0-hybrid, gene29175-v1.0-hybrid, gene20618-v1.0-hybrid, gene15401-v1.0-hybrid, gene13318-v1.0-hybrid, gene10879-v1.0-hybrid, gene09714-v1.0-hybrid, gene28388-v1.0-hybrid, gene15503-v1.0-hybrid, gene19645-v1.0-hybrid, gene32626-v1.0-hybrid, gene06564-v1.0-hybrid, gene06652-v1.0-hybrid, gene31770-v1.0-hybrid,
gene03319-v1.0-hybrid, gene15333-v1.0-hybrid, gene26215-v1.0-hybrid, gene00666-v1.0-hybrid, gene07517-v1.0-hybrid, gene22950-v1.0-hybrid, gene10670-v1.0-hybrid, gene17863-v1.0-hybrid, gene13443-v1.0-hybrid, gene06579-v1.0-hybrid, gene00455-v1.0-hybrid, gene01827-v1.0-hybrid, gene09728-v1.0-hybrid, gene29492-v1.0-hybrid, gene16254-v1.0-hybrid, gene24925-v1.0-hybrid, gene03636-v1.0-hybrid, gene27436-v1.0-hybrid, gene19018-v1.0-hybrid, gene15033-v1.0-hybrid, gene01583-v1.0-hybrid, gene05711-v1.0-hybrid, gene19891-v1.0-hybrid, gene23927-v1.0-hybrid, gene20567-v1.0-hybrid,
gene23172-v1.0-hybrid, gene16241-v1.0-hybrid, gene26935-v1.0-hybrid, gene24744-v1.0-hybrid, gene23219-v1.0-hybrid, gene18560-v1.0-hybrid, gene24544-v1.0-hybrid, gene32321-v1.0-hybrid, gene24246-v1.0-hybrid, gene24915-v1.0-hybrid, gene00226-v1.0-hybrid, gene30571-v1.0-hybrid, gene27946-v1.0-hybrid, gene23327-v1.0-hybrid, gene21667-v1.0-hybrid, gene12547-v1.0-hybrid, gene24856-v1.0-hybrid, gene00323-v1.0-hybrid, gene19154-v1.0-hybrid, gene18541-v1.0-hybrid, gene31741-v1.0-hybrid, gene22883-v1.0-hybrid, gene22691-v1.0-hybrid, gene13649-v1.0-hybrid, gene31853-v1.0-hybrid,
gene22006-v1.0-hybrid, gene22295-v1.0-hybrid, gene01627-v1.0-hybrid, gene20600-v1.0-hybrid, gene03806-v1.0-hybrid, gene23374-v1.0-hybrid, gene18463-v1.0-hybrid, gene21277-v1.0-hybrid, gene01142-v1.0-hybrid, gene28661-v1.0-hybrid, gene21574-v1.0-hybrid, gene26407-v1.0-hybrid, gene09642-v1.0-hybrid, gene09914-v1.0-hybrid, gene25490-v1.0-hybrid, gene01658-v1.0-hybrid, gene25777-v1.0-hybrid, gene04355-v1.0-hybrid, gene05567-v1.0-hybrid, gene08117-v1.0-hybrid, gene01680-v1.0-hybrid, gene29906-v1.0-hybrid, gene16407-v1.0-hybrid, gene04894-v1.0-hybrid, gene12908-v1.0-hybrid,
gene15962-v1.0-hybrid, gene10410-v1.0-hybrid, gene11599-v1.0-hybrid, gene09348-v1.0-hybrid, gene00641-v1.0-hybrid, gene25386-v1.0-hybrid, gene22029-v1.0-hybrid, gene00544-v1.0-hybrid, gene17823-v1.0-hybrid, gene22227-v1.0-hybrid, gene04945-v1.0-hybrid, gene26290-v1.0-hybrid, gene05019-v1.0-hybrid, gene05165-v1.0-hybrid, gene05909-v1.0-hybrid, gene19193-v1.0-hybrid, gene29914-v1.0-hybrid, gene08915-v1.0-hybrid, gene04505-v1.0-hybrid, gene02138-v1.0-hybrid, gene18147-v1.0-hybrid, gene12150-v1.0-hybrid, gene26730-v1.0-hybrid, gene32638-v1.0-hybrid, gene18725-v1.0-hybrid,
gene12258-v1.0-hybrid, gene35159-v1.0-hybrid, gene06765-v1.0-hybrid, gene31649-v1.0-hybrid, gene01206-v1.0-hybrid, gene00990-v1.0-hybrid, gene05678-v1.0-hybrid, gene16957-v1.0-hybrid, gene17131-v1.0-hybrid, gene22635-v1.0-hybrid, gene28236-v1.0-hybrid, gene09365-v1.0-hybrid, gene12035-v1.0-hybrid, gene27868-v1.0-hybrid, gene34355-v1.0-hybrid, gene11717-v1.0-hybrid, gene12994-v1.0-hybrid, gene34448-v1.0-hybrid, gene19888-v1.0-hybrid, gene27209-v1.0-hybrid, gene18486-v1.0-hybrid, gene13484-v1.0-hybrid, gene29154-v1.0-hybrid, gene32375-v1.0-hybrid, gene29460-v1.0-hybrid,
gene33817-v1.0-hybrid, gene19352-v1.0-hybrid, gene20008-v1.0-hybrid, gene31581-v1.0-hybrid, gene20998-v1.0-hybrid, gene10539-v1.0-hybrid, gene26658-v1.0-hybrid, gene21418-v1.0-hybrid, gene08971-v1.0-hybrid, gene26466-v1.0-hybrid, gene02187-v1.0-hybrid, gene08764-v1.0-hybrid, gene19558-v1.0-hybrid, gene26373-v1.0-hybrid, gene34338-v1.0-hybrid, gene05931-v1.0-hybrid, gene19125-v1.0-hybrid, gene14726-v1.0-hybrid, gene22955-v1.0-hybrid, gene24000-v1.0-hybrid, gene28344-v1.0-hybrid, gene24602-v1.0-hybrid, gene16968-v1.0-hybrid, gene14530-v1.0-hybrid, gene05680-v1.0-hybrid,
gene29991-v1.0-hybrid, gene16163-v1.0-hybrid, gene28642-v1.0-hybrid, gene25633-v1.0-hybrid, gene27003-v1.0-hybrid, gene13953-v1.0-hybrid, gene28365-v1.0-hybrid, gene23577-v1.0-hybrid, gene11266-v1.0-hybrid, gene22821-v1.0-hybrid, gene06713-v1.0-hybrid, gene10345-v1.0-hybrid, gene21120-v1.0-hybrid, gene18081-v1.0-hybrid, gene34386-v1.0-hybrid, gene06165-v1.0-hybrid, gene32206-v1.0-hybrid, gene10062-v1.0-hybrid, gene11756-v1.0-hybrid, gene16261-v1.0-hybrid, gene26104-v1.0-hybrid, gene02220-v1.0-hybrid, gene13779-v1.0-hybrid, gene17694-v1.0-hybrid, gene26387-v1.0-hybrid,
gene11767-v1.0-hybrid, gene09601-v1.0-hybrid, gene06858-v1.0-hybrid, gene34640-v1.0-hybrid, gene19324-v1.0-hybrid, gene10821-v1.0-hybrid, gene17437-v1.0-hybrid, gene26175-v1.0-hybrid, gene14434-v1.0-hybrid, gene31679-v1.0-hybrid, gene32068-v1.0-hybrid, gene18255-v1.0-hybrid, gene06553-v1.0-hybrid, gene27014-v1.0-hybrid, gene23207-v1.0-hybrid, gene19871-v1.0-hybrid, gene22266-v1.0-hybrid, gene27680-v1.0-hybrid, gene34343-v1.0-hybrid, gene03292-v1.0-hybrid, gene21044-v1.0-hybrid, gene24275-v1.0-hybrid, gene01160-v1.0-hybrid, gene26568-v1.0-hybrid, gene25631-v1.0-hybrid,
gene10528-v1.0-hybrid, gene25486-v1.0-hybrid, gene23436-v1.0-hybrid, gene29424-v1.0-hybrid, gene33939-v1.0-hybrid, gene22786-v1.0-hybrid, gene03375-v1.0-hybrid, gene27520-v1.0-hybrid, gene08102-v1.0-hybrid, gene04354-v1.0-hybrid, gene02606-v1.0-hybrid, gene17501-v1.0-hybrid, gene21424-v1.0-hybrid, gene01982-v1.0-hybrid, gene03462-v1.0-hybrid, gene25907-v1.0-hybrid, gene11069-v1.0-hybrid, gene10852-v1.0-hybrid, gene24638-v1.0-hybrid, gene28504-v1.0-hybrid, gene10451-v1.0-hybrid, gene26825-v1.0-hybrid, gene27084-v1.0-hybrid, gene30004-v1.0-hybrid, gene28731-v1.0-hybrid,
gene26489-v1.0-hybrid, gene15824-v1.0-hybrid, gene26847-v1.0-hybrid, gene19323-v1.0-hybrid, gene18105-v1.0-hybrid, gene02475-v1.0-hybrid, gene00299-v1.0-hybrid, gene34153-v1.0-hybrid, gene24516-v1.0-hybrid, gene02377-v1.0-hybrid, gene11475-v1.0-hybrid, gene11604-v1.0-hybrid, gene24374-v1.0-hybrid, gene15130-v1.0-hybrid, gene20190-v1.0-hybrid, gene26561-v1.0-hybrid, gene08683-v1.0-hybrid, gene21121-v1.0-hybrid, gene19621-v1.0-hybrid, gene00389-v1.0-hybrid, gene05203-v1.0-hybrid, gene04390-v1.0-hybrid, gene26719-v1.0-hybrid, gene30910-v1.0-hybrid, gene31979-v1.0-hybrid,
gene17335-v1.0-hybrid, gene27002-v1.0-hybrid, gene20408-v1.0-hybrid, gene31080-v1.0-hybrid, gene10812-v1.0-hybrid, gene30877-v1.0-hybrid, gene28963-v1.0-hybrid, gene19564-v1.0-hybrid, gene30195-v1.0-hybrid, gene30223-v1.0-hybrid, gene00804-v1.0-hybrid, gene04868-v1.0-hybrid, gene03764-v1.0-hybrid, gene29567-v1.0-hybrid, gene14073-v1.0-hybrid, gene22972-v1.0-hybrid, gene28183-v1.0-hybrid, gene12798-v1.0-hybrid, gene28631-v1.0-hybrid, gene07332-v1.0-hybrid, gene28188-v1.0-hybrid, gene04491-v1.0-hybrid, gene26028-v1.0-hybrid, gene23797-v1.0-hybrid, gene16431-v1.0-hybrid,
gene23383-v1.0-hybrid, gene22817-v1.0-hybrid, gene20141-v1.0-hybrid, gene04357-v1.0-hybrid, gene14476-v1.0-hybrid, gene15880-v1.0-hybrid, gene20409-v1.0-hybrid, gene08338-v1.0-hybrid, gene11819-v1.0-hybrid, gene29029-v1.0-hybrid, gene34099-v1.0-hybrid, gene23430-v1.0-hybrid, gene22269-v1.0-hybrid, gene16726-v1.0-hybrid, gene14132-v1.0-hybrid, gene17533-v1.0-hybrid, gene12647-v1.0-hybrid, gene11519-v1.0-hybrid, gene16982-v1.0-hybrid, gene08527-v1.0-hybrid, gene17318-v1.0-hybrid, gene01120-v1.0-hybrid, gene06030-v1.0-hybrid, gene05800-v1.0-hybrid, gene23125-v1.0-hybrid,
gene10935-v1.0-hybrid, gene34447-v1.0-hybrid, gene10929-v1.0-hybrid, gene07795-v1.0-hybrid, gene03689-v1.0-hybrid, gene31332-v1.0-hybrid, gene13636-v1.0-hybrid, gene31220-v1.0-hybrid, gene18835-v1.0-hybrid, gene11948-v1.0-hybrid, gene17313-v1.0-hybrid, gene03042-v1.0-hybrid, gene23227-v1.0-hybrid, gene27653-v1.0-hybrid, gene17530-v1.0-hybrid, gene20105-v1.0-hybrid, gene22811-v1.0-hybrid, gene05423-v1.0-hybrid, gene33848-v1.0-hybrid, gene19141-v1.0-hybrid, gene03253-v1.0-hybrid, gene19129-v1.0-hybrid, gene01834-v1.0-hybrid, gene34280-v1.0-hybrid, gene15871-v1.0-hybrid,
gene34602-v1.0-hybrid, gene29099-v1.0-hybrid, gene01505-v1.0-hybrid, gene05611-v1.0-hybrid, gene27637-v1.0-hybrid, gene29879-v1.0-hybrid, gene27025-v1.0-hybrid, gene24094-v1.0-hybrid, gene30370-v1.0-hybrid, gene16191-v1.0-hybrid, gene24996-v1.0-hybrid, gene28943-v1.0-hybrid, gene17441-v1.0-hybrid, gene33423-v1.0-hybrid, gene14857-v1.0-hybrid, gene08991-v1.0-hybrid, gene16978-v1.0-hybrid, gene05941-v1.0-hybrid, gene29944-v1.0-hybrid, gene18992-v1.0-hybrid
